MapMan bin: Solute transport > carrier-mediated transport > MFS superfamily > ATP:ADP antiporter (NTT)
Species: Punica granatum
Database: MapMan bin assignment (PLAZA 5.0)
Identifier: 24.2.2.14
Parent bin: Solute transport > carrier-mediated transport > MFS superfamily

Genes assigned to this bin (2):
- PGR031G3669
- PGR102G0862
